Clusters of the STRING functional association network
Organism: Listeria monocytogenes EGD-e

Mixed, incl. Threonine/Serine exporter, ThrE, and Alpha/beta hydrolase of unknown function (DUF915): lmo0403, lmo0404, lmo0405, lmo0407, lmo0577, lmo0578, lmo0928, lmo0929, lmo0930, lmo0950, lmo0951, lmo0952, lmo1001, lmo1004, lmo2852, lmo2857
Mixed, incl. Threonine/Serine exporter, ThrE, and Alpha/beta hydrolase of unknown function (DUF915): lmo0403, lmo0404, lmo0405, lmo0407, lmo0577, lmo0578, lmo0950, lmo0951, lmo0952, lmo1001, lmo1004
Mixed, incl. DUF218 domain, and Phosphate transporter: lmo0403, lmo0404, lmo0405, lmo0407, lmo1001, lmo1004
Threonine/Serine exporter, ThrE, and Alpha/beta hydrolase of unknown function (DUF915): lmo0577, lmo0578, lmo0950, lmo0951, lmo0952
Mixed, incl. Sortase family, and Alkylbase DNA N-glycosylase activity: lmo0928, lmo0929, lmo0930, lmo2852, lmo2857
Mixed, incl. Leucine-rich repeat domain superfamily, and LPXTG cell wall anchor domain: lmo0159, lmo0160, lmo0171, lmo0174, lmo0175, prfA, plcA, hly, mpl, actA, plcB, lmo0206, lmo0207, inlG, inlE, lmo0327, lmo0382, lmo0409, inlA, inlB, lmo0435, lmo0514, lmo0523, lmo0551, lmo0552, lmo0576, lmo0585, lmo0586, lmo0587, lmo0610, lmo0627, lmo0732, lmo0801, lmo0832, lmo0833, lmo0834, lmo0835, lmo0842, lmo1136, lmo1289, lmo1290, lmo1413, inlC, lmo2026, lmo2027, lmo2178, lmo2179, lmo2219, lmo2396, lmo2447, lmo2470, lmo2821
Leucine-rich repeat domain superfamily, and LPXTG cell wall anchor domain: lmo0159, lmo0160, lmo0171, lmo0174, lmo0175, inlG, inlE, lmo0327, lmo0382, lmo0409, lmo0435, lmo0514, lmo0523, lmo0551, lmo0552, lmo0576, lmo0585, lmo0586, lmo0587, lmo0610, lmo0627, lmo0732, lmo0801, lmo0842, lmo1136, lmo1289, lmo1290, lmo1413, inlC, lmo2026, lmo2027, lmo2178, lmo2179, lmo2396, lmo2447, lmo2470, lmo2821
Leucine-rich repeat domain superfamily, and SdrD B-like domain: lmo0171, lmo0174, lmo0175, inlG, inlE, lmo0327, lmo0382, lmo0409, lmo0435, lmo0514, lmo0576, lmo0610, lmo0732, lmo0801, lmo0842, lmo1136, lmo1289, lmo1290, inlC, lmo2026, lmo2027, lmo2396, lmo2447, lmo2470, lmo2821
Leucine-rich repeat domain superfamily: inlG, inlE, lmo0327, lmo0409, lmo0435, lmo0514, lmo0576, lmo0610, lmo0732, lmo0801, lmo0842, lmo1289, lmo1290, inlC, lmo2026, lmo2027, lmo2396, lmo2470, lmo2821
Mixed, incl. RNA polymerase, and SNF2, N-terminal: rpoB, rpoC, lmo0617, lmo0655, lmo1212, lmo1311, lmo1412, alaS, lmo1510, lmo1644, lmo1826, dinG, lmo2216, lmo2276, lmo2445, lmo2453, lmo2742
Leucine-rich repeat domain superfamily: inlG, inlE, lmo0327, lmo0409, lmo0514, lmo0610, lmo0732, lmo0801, lmo1289, inlC, lmo2026, lmo2027, lmo2470, lmo2821
Leucine-rich repeat domain superfamily: inlE, lmo0610, inlC, lmo2026, lmo2027, lmo2821
Mixed, incl. RNA polymerase, and SNF2, N-terminal: rpoB, rpoC, lmo0617, lmo1311, alaS, lmo1510, lmo1644, lmo1826, dinG, lmo2216, lmo2276, lmo2742
Leucine-rich repeat domain superfamily: inlG, lmo0327, lmo0514, lmo0732, lmo0801, lmo2470
SdrD B-like domain, and MucBP domain: lmo0435, lmo0576, lmo0842, lmo1290, lmo2396
Mixed, incl. Collagen binding, and WxL domain: lmo0159, lmo0160, lmo0523, lmo0551, lmo0552, lmo0585, lmo0586, lmo0587, lmo0627, lmo1413, lmo2178, lmo2179
Mixed, incl. WxL domain, and Bacterial protein of unknown function (DUF916): lmo0523, lmo0551, lmo0552, lmo0585, lmo0586, lmo0587, lmo1413
RNA polymerase, and DNA-binding domain superfamily: rpoB, rpoC, lmo1826, dinG, lmo2276
Collagen binding, and LPXTG cell wall anchor domain: lmo0159, lmo0160, lmo0627, lmo2178, lmo2179
Virulence, and Zymogen: prfA, plcA, hly, mpl, actA, plcB, lmo0206, inlA, inlB, lmo2219
Zymogen, and Host cell: plcA, hly, mpl, actA, plcB
Mixed, incl. Transcription activator MutR, C-terminal, and GNAT domain: lmo0208, lmo0209, lmo0212, lmo0324, lmo0325, lmo0326, ltrA, lmo0652, lmo0653, lmo0659, lmo0660, lmo1116, lmo1117, lmo1244, lmo2086, lmo2139, lmo2140, lmo2141, lmo2142, lmo2353, lmo2354, lmo2355, lmo2356, lmo2388, lmo2690
Mostly uncharacterized, incl. Regulation of pH, and UPF0145 domain superfamily: lmo0208, lmo0209, lmo0212, ltrA, lmo1116, lmo1117, lmo1244, lmo2086, lmo2353, lmo2354, lmo2355, lmo2356, lmo2388, lmo2690
Mixed, incl. Helix_turn_helix, arabinose operon control protein, and Bacterial regulatory proteins, tetR family: ltrA, lmo1116, lmo1117, lmo2086, lmo2388, lmo2690
Mixed, incl. Transcription activator MutR, C-terminal, and ABC-2 family transporter protein: lmo0324, lmo0325, lmo0326, lmo0652, lmo0653, lmo0659, lmo0660, lmo2139, lmo2140, lmo2141, lmo2142
Transcription activator MutR, C-terminal, and Acetyltransferase (GNAT) family: lmo0324, lmo0325, lmo0326, lmo0652, lmo0653
Mixed, incl. Alpha/beta hydrolase of unknown function (DUF915), and SDR-like Ig domain: lmo1799, lmo2575, lmo2576, lmo2578, lmo2579
Mixed, incl. Listeria/Bacterioides repeat, and Mga helix-turn-helix domain: lmo0459, lmo0460, lmo0461, lmo0462, lmo0463, lmo0464
Mixed, incl. Protein kinase domain, and Sulfite exporter TauE/SafE: lmo0618, lmo0619, lmo0620, lmo0621, lmo0622, lmo0623
Mixed, incl. MazG nucleotide pyrophosphohydrolase domain, and Chloramphenicol acetyltransferase-like domain superfamily: lmo0439, lmo1094, lmo1380, lmo1382, lmo2149, lmo2150
Mixed, incl. ATP-binding cassette (ABC) transporter complex, and MetI-like superfamily: lmo0135, lmo0136, lmo0137, lmo0152, lmo0153, lmo0154, lmo0155, lmo0269, lmo0847, lmo0848, gbuA, gbuB, gbuC, lmo1421, lmo1422, lmo1424, opuCD, opuCC, opuCB, opuCA, lmo1444, zurR, zurM, zurA, lmo1671, lmo1738, lmo1739, lmo1740, lmo1847, lmo1848, lmo1849, lmo1878, fur, lmo2043, lmo2044, betL, lmo2192, lmo2193, lmo2194, lmo2195, lmo2196, arpJ, lmo2251, lmo2343, lmo2344, lmo2345, lmo2346, lmo2347, lmo2348, lmo2349, lmo2350, lmo2351, lmo2352, lmo2569
Mixed, incl. Amide transport, and Amino acid transport: lmo0135, lmo0136, lmo0137, lmo0152, lmo0269, lmo0847, lmo0848, lmo1738, lmo1739, lmo1740, lmo2043, lmo2044, lmo2192, lmo2193, lmo2194, lmo2195, lmo2196, arpJ, lmo2251, lmo2343, lmo2344, lmo2345, lmo2346, lmo2347, lmo2348, lmo2349, lmo2350, lmo2351, lmo2352, lmo2569
Mixed, incl. Amino acid ABC transporter, permease protein, 3-TM domain, and ABC-type amino acid transport system, ATPase component, HisP-type: lmo0847, lmo0848, lmo1738, lmo1739, lmo1740, arpJ, lmo2251, lmo2343, lmo2344, lmo2345, lmo2346, lmo2347, lmo2348, lmo2349, lmo2350, lmo2351, lmo2352
Mixed, incl. Luciferase-like domain, and Amino acid ABC transporter, permease protein, 3-TM domain: lmo2343, lmo2345, lmo2346, lmo2347, lmo2348, lmo2349, lmo2350, lmo2351
Bacterial periplasmic substrate-binding proteins, and ABC-type amino acid transport system, ATPase component, HisP-type: lmo0847, lmo0848, lmo1738, lmo1739, lmo1740, arpJ, lmo2251
Mixed, incl. AAA domain, and ABC transporter: lmo0655, lmo1212, lmo1412, lmo2445, lmo2453
Amide transport, and ABC transporter type 1, GsiC-like, N-terminal domain: lmo0135, lmo0136, lmo0137, lmo0152, lmo0269, lmo2192, lmo2193, lmo2194, lmo2195, lmo2196, lmo2569
Peptide/nickel binding protein, MppA-type, and ABC transporter type 1, GsiC-like, N-terminal domain: lmo0135, lmo0136, lmo0137, lmo0269, lmo2569
Oligopeptide/dipeptide ABC transporter, C-terminal, and Solute-binding protein family 5, conserved site: lmo2192, lmo2193, lmo2194, lmo2195, lmo2196
Mixed, incl. Glycine betaine transport, and Adhesin B: lmo0153, lmo0154, lmo0155, gbuA, gbuB, gbuC, lmo1421, lmo1422, lmo1424, opuCD, opuCC, opuCB, opuCA, lmo1444, zurR, zurM, zurA, lmo1671, lmo1847, lmo1848, lmo1849, lmo1878, fur, betL
